Ligand: ADGRB1
Organism: Bos taurus

Receptors in cell-cell communication lists:
RTN4R: listed by ConnectomeDB2025; inferred from the human pair; PMID 30477585
RTN4RL1: listed by ConnectomeDB2025; inferred from the human pair; PMID 30477585
RTN4RL2: listed by ConnectomeDB2025; inferred from the human pair; PMID 30477585